A KEGG organism pathway
Organism: Methanoculleus marisnigri (Prokaryotes > Archaea > Methanobacteriota > Methanoculleus)
Projected from a reference pathway through KEGG orthologs, so not all of it need apply to this organism.

Reaction sequence 1:
1) CO2 => Formylmethanofuran. Formylmethanofuran + 2 Oxidized ferredoxin + H2O <=> Methanofuran + 2 Reduced ferredoxin + CO2 + 2 H+ (R03015, EC 1.2.7.12). Catalysed by formylmethanofuran dehydrogenase subunit A: Memar_0619, Memar_0371, Memar_1188; formylmethanofuran dehydrogenase subunit B: Memar_0620, Memar_1187, Memar_0372, Memar_1829; formylmethanofuran dehydrogenase subunit C: Memar_0618, Memar_0370, Memar_1189; formylmethanofuran dehydrogenase subunit D: Memar_0621, Memar_0373, Memar_1186; 4Fe-4S ferredoxin: Memar_0626; 4Fe-4S ferredoxin: Memar_0627; formylmethanofuran dehydrogenase subunit E: Memar_1046, Memar_2371.
2) Formylmethanofuran => 5-Formyl-5,6,7,8-tetrahydromethanopterin. Formylmethanofuran + 5,6,7,8-Tetrahydromethanopterin <=> Methanofuran + 5-Formyl-5,6,7,8-tetrahydromethanopterin (R03390, EC 2.3.1.101). Catalysed by formylmethanofuran--tetrahydromethanopterin N-formyltransferase: Memar_0628.
3) 5-Formyl-5,6,7,8-tetrahydromethanopterin <=> 5,10-Methenyltetrahydromethanopterin. 5,10-Methenyltetrahydromethanopterin + H2O <=> 5-Formyl-5,6,7,8-tetrahydromethanopterin + H+ (R03464, EC 3.5.4.27). Catalysed by methenyltetrahydromethanopterin cyclohydrolase: Memar_0263, Memar_0668.
4) 5,10-Methenyltetrahydromethanopterin => 5,10-Methylenetetrahydromethanopterin. 5,10-Methylenetetrahydromethanopterin + Coenzyme F420 + H+ <=> 5,10-Methenyltetrahydromethanopterin + Reduced coenzyme F420 (R04456, EC 1.5.98.1). Catalysed by methylenetetrahydromethanopterin dehydrogenase: Memar_0562.
5) 5,10-Methylenetetrahydromethanopterin => 5-Methyl-5,6,7,8-tetrahydromethanopterin. 5,10-Methylenetetrahydromethanopterin + Reduced coenzyme F420 <=> 5-Methyl-5,6,7,8-tetrahydromethanopterin + Coenzyme F420 (R04464, EC 1.5.98.2). Catalysed by 5,10-methylenetetrahydromethanopterin reductase: Memar_0557.
6) 5-Methyl-5,6,7,8-tetrahydromethanopterin + Coenzyme M <=> 2-(Methylthio)ethanesulfonate. 5-Methyl-5,6,7,8-tetrahydromethanopterin + Coenzyme M + 2 Sodium cation(side 1) <=> 5,6,7,8-Tetrahydromethanopterin + 2-(Methylthio)ethanesulfonate + 2 Sodium cation(side 2) (R04347, EC 7.2.1.4). Catalysed by tetrahydromethanopterin S-methyltransferase subunit A: Memar_0606, Memar_0608; tetrahydromethanopterin S-methyltransferase subunit B: Memar_0609; tetrahydromethanopterin S-methyltransferase subunit C: Memar_0610; tetrahydromethanopterin S-methyltransferase subunit D: Memar_0611; tetrahydromethanopterin S-methyltransferase subunit E: Memar_0612; tetrahydromethanopterin S-methyltransferase subunit F: Memar_0607; tetrahydromethanopterin S-methyltransferase subunit H: Memar_0605.
7) 2-(Methylthio)ethanesulfonate + Coenzyme B => Methane + Coenzyme M 7-mercaptoheptanoylthreonine-phosphate heterodisulfide. Coenzyme B + 2-(Methylthio)ethanesulfonate <=> Coenzyme M 7-mercaptoheptanoylthreonine-phosphate heterodisulfide + Methane (R04541, EC 2.8.4.1). Catalysed by methyl-coenzyme M reductase alpha subunit: Memar_0613, Memar_0378; methyl-coenzyme M reductase beta subunit: Memar_0617, Memar_0375; methyl-coenzyme M reductase gamma subunit: Memar_0614, Memar_0377.
8) Coenzyme M 7-mercaptoheptanoylthreonine-phosphate heterodisulfide => Coenzyme B + Coenzyme M. Coenzyme B + Coenzyme M + 2 Oxidized ferredoxin <=> Coenzyme M 7-mercaptoheptanoylthreonine-phosphate heterodisulfide + 2 Reduced ferredoxin + 2 H+ (R11931, EC 1.8.7.3). Catalysed by heterodisulfide reductase subunit A2: Memar_0623, Memar_1693; heterodisulfide reductase subunit B2: Memar_0624; heterodisulfide reductase subunit C2: Memar_0625. Alternatively: Coenzyme B + Coenzyme M + 2 Coenzyme F420 + 2 Reduced ferredoxin + 2 H+ <=> Coenzyme M 7-mercaptoheptanoylthreonine-phosphate heterodisulfide + 2 Reduced coenzyme F420 + 2 Oxidized ferredoxin (R11928, EC 1.8.98.4). Catalysed by heterodisulfide reductase subunit A2: Memar_0623, Memar_1693; heterodisulfide reductase subunit B2: Memar_0624; heterodisulfide reductase subunit C2: Memar_0625. Alternatively: Coenzyme B + Coenzyme M + 2 Reduced ferredoxin + 2 H+ <=> Coenzyme M 7-mercaptoheptanoylthreonine-phosphate heterodisulfide + 2 Oxidized ferredoxin + 2 Hydrogen (R11943, EC 1.8.98.5). Catalysed by heterodisulfide reductase subunit A2: Memar_0623, Memar_1693; heterodisulfide reductase subunit B2: Memar_0624; heterodisulfide reductase subunit C2: Memar_0625; F420-non-reducing hydrogenase large subunit: Memar_1007; F420-non-reducing hydrogenase iron-sulfur subunit: Memar_0622; F420-non-reducing hydrogenase small subunit: Memar_1008. Alternatively: Coenzyme B + Coenzyme M + 2 Reduced ferredoxin + 2 CO2 + 2 H+ <=> Coenzyme M 7-mercaptoheptanoylthreonine-phosphate heterodisulfide + 2 Oxidized ferredoxin + 2 Formate (R11944, EC 1.8.98.6). Catalysed by formate dehydrogenase (coenzyme F420) beta subunit: Memar_1044, Memar_1378, Memar_1380, Memar_1623; heterodisulfide reductase subunit A2: Memar_0623, Memar_1693; heterodisulfide reductase subunit B2: Memar_0624; heterodisulfide reductase subunit C2: Memar_0625; F420-non-reducing hydrogenase iron-sulfur subunit: Memar_0622; formate dehydrogenase (coenzyme F420) alpha subunit: Memar_1624, Memar_1379, Memar_1381, Memar_1045.

Reaction sequence 2:
1) 2-Oxoglutarate + Acetyl-CoA => (R)-2-Hydroxybutane-1,2,4-tricarboxylate. Acetyl-CoA + H2O + 2-Oxoglutarate <=> (R)-2-Hydroxybutane-1,2,4-tricarboxylate + CoA (R00271, EC 2.3.3.14). Catalysed by methanogen homocitrate synthase: Memar_0633.
2) (R)-2-Hydroxybutane-1,2,4-tricarboxylate => (Z)-But-1-ene-1,2,4-tricarboxylate. (R)-2-Hydroxybutane-1,2,4-tricarboxylate <=> (Z)-But-1-ene-1,2,4-tricarboxylate + H2O (R03444, EC 4.2.1.114). Catalysed by methanogen homoaconitase large subunit: Memar_0634; methanogen homoaconitase small subunit: Memar_0635.
3) (Z)-But-1-ene-1,2,4-tricarboxylate => Homoisocitrate. Homoisocitrate <=> (Z)-But-1-ene-1,2,4-tricarboxylate + H2O (R04371, EC 4.2.1.114). Catalysed by methanogen homoaconitase large subunit: Memar_0634; methanogen homoaconitase small subunit: Memar_0635.
  Alternative to steps 2-3: (R)-2-Hydroxybutane-1,2,4-tricarboxylate <=> Homoisocitrate (R09720, EC 4.2.1.114). Catalysed by methanogen homoaconitase large subunit: Memar_0634; methanogen homoaconitase small subunit: Memar_0635.
4) Homoisocitrate => 2-Oxoadipate. Homoisocitrate + NAD+ <=> 2-Oxoadipate + CO2 + NADH + H+ (R01934, EC 1.1.1.87). Catalysed by methanogen homoisocitrate dehydrogenase: Memar_0637.
5) 2-Oxoadipate + Acetyl-CoA => (R)-(Homo)2-citrate. 2-Oxoadipate + Acetyl-CoA + H2O <=> (R)-(Homo)2-citrate + CoA (R08331, EC 2.3.3.-). Catalysed by methanogen homocitrate synthase: Memar_0633.
6) (R)-(Homo)2-citrate => cis-(Homo)2-aconitate. (R)-(Homo)2-citrate <=> cis-(Homo)2-aconitate + H2O (R10392, EC 4.2.1.114). Catalysed by methanogen homoaconitase large subunit: Memar_0634; methanogen homoaconitase small subunit: Memar_0635.
7) cis-(Homo)2-aconitate => (-)-threo-Iso(homo)2-citrate. cis-(Homo)2-aconitate + H2O <=> (-)-threo-Iso(homo)2-citrate (R10393, EC 4.2.1.114). Catalysed by methanogen homoaconitase large subunit: Memar_0634; methanogen homoaconitase small subunit: Memar_0635.
  Alternative to steps 6-7: (R)-(Homo)2-citrate <=> (-)-threo-Iso(homo)2-citrate (R10391, EC 4.2.1.114). Catalysed by methanogen homoaconitase large subunit: Memar_0634; methanogen homoaconitase small subunit: Memar_0635.
8) (-)-threo-Iso(homo)2-citrate => 2-Oxopimelate. (-)-threo-Iso(homo)2-citrate + NAD+ <=> 2-Oxopimelate + CO2 + NADH + H+ (R08214, EC 1.1.1.-). Catalysed by methanogen homoisocitrate dehydrogenase: Memar_0637.
9) 2-Oxopimelate + Acetyl-CoA => (R)-(Homo)3-citrate. 2-Oxopimelate + Acetyl-CoA + H2O <=> (R)-(Homo)3-citrate + CoA (R08332, EC 2.3.3.-). Catalysed by methanogen homocitrate synthase: Memar_0633.
10) (R)-(Homo)3-citrate => cis-(Homo)3-aconitate. (R)-(Homo)3-citrate <=> cis-(Homo)3-aconitate + H2O (R10395, EC 4.2.1.114). Catalysed by methanogen homoaconitase large subunit: Memar_0634; methanogen homoaconitase small subunit: Memar_0635.
11) cis-(Homo)3-aconitate => (-)-threo-Iso(homo)3-citrate. cis-(Homo)3-aconitate + H2O <=> (-)-threo-Iso(homo)3-citrate (R10396, EC 4.2.1.114). Catalysed by methanogen homoaconitase large subunit: Memar_0634; methanogen homoaconitase small subunit: Memar_0635.
  Alternative to steps 10-11: (R)-(Homo)3-citrate <=> (-)-threo-Iso(homo)3-citrate (R10394, EC 4.2.1.114). Catalysed by methanogen homoaconitase large subunit: Memar_0634; methanogen homoaconitase small subunit: Memar_0635.
12) (-)-threo-Iso(homo)3-citrate => 2-Oxosuberate. (-)-threo-Iso(homo)3-citrate + NAD+ <=> 2-Oxosuberate + CO2 + NADH + H+ (R08215, EC 1.1.1.-). Catalysed by methanogen homoisocitrate dehydrogenase: Memar_0637.

Reaction sequence 3:
1) 5-Amino-6-(1-D-ribitylamino)uracil => 5-Amino-5-(4-hydroxybenzyl)-6-(D-ribitylimino)-5,6-dihydrouracil. 5-Amino-6-(1-D-ribitylamino)uracil + L-Tyrosine + S-Adenosyl-L-methionine <=> 5-Amino-5-(4-hydroxybenzyl)-6-(D-ribitylimino)-5,6-dihydrouracil + Iminoglycine + L-Methionine + 5'-Deoxyadenosine (R12161, EC 2.5.1.147). Catalysed by 5-amino-6-(D-ribitylamino)uracil---L-tyrosine 4-hydroxyphenyl transferase: Memar_0048, Memar_0047.
2) 5-Amino-5-(4-hydroxybenzyl)-6-(D-ribitylimino)-5,6-dihydrouracil => 7,8-Didemethyl-8-hydroxy-5-deazariboflavin. 5-Amino-5-(4-hydroxybenzyl)-6-(D-ribitylimino)-5,6-dihydrouracil + S-Adenosyl-L-methionine <=> 7,8-Didemethyl-8-hydroxy-5-deazariboflavin + Ammonia + L-Methionine + 5'-Deoxyadenosine (R12162, EC 4.3.1.32). Catalysed by 7,8-didemethyl-8-hydroxy-5-deazariboflavin synthase: Memar_1838.
3) New starting compound: (2S)-2-Phospholactate => (2S)-Lactyl-2-diphospho-5'-guanosine. (2S)-2-Phospholactate + GTP <=> (2S)-Lactyl-2-diphospho-5'-guanosine + Diphosphate (R09397, EC 2.7.7.68). Catalysed by 2-phospho-L-lactate/phosphoenolpyruvate guanylyltransferase: Memar_1837.
4) (2S)-Lactyl-2-diphospho-5'-guanosine + 7,8-Didemethyl-8-hydroxy-5-deazariboflavin => Coenzyme F420-0. 7,8-Didemethyl-8-hydroxy-5-deazariboflavin + (2S)-Lactyl-2-diphospho-5'-guanosine <=> Coenzyme F420-0 + GMP (R09398, EC 2.7.8.28). Catalysed by LPPG:FO 2-phospho-L-lactate transferase: Memar_2145, Memar_2144.
5) Coenzyme F420-0 => Coenzyme F420-1. Coenzyme F420-0 + GTP + L-Glutamate <=> Coenzyme F420-1 + GDP + Orthophosphate (R09399, EC 6.3.2.31). Catalysed by coenzyme F420-0:L-glutamate ligase / coenzyme F420-1:gamma-L-glutamate ligase: Memar_1194.
6) Coenzyme F420-1 => Coenzyme F420. Coenzyme F420-1 + GTP + L-Glutamate <=> Coenzyme F420 + GDP + Orthophosphate (R09400, EC 6.3.2.34). Catalysed by coenzyme F420-0:L-glutamate ligase / coenzyme F420-1:gamma-L-glutamate ligase: Memar_1194.

Reaction sequence 4 (genes listed for only part of it):
1) D-Glyceraldehyde 3-phosphate => (5-Formylfuran-3-yl)methyl phosphate. (5-Formylfuran-3-yl)methyl phosphate + Orthophosphate + 2 H2O <=> 2 D-Glyceraldehyde 3-phosphate (R10935, EC 4.2.3.153). Catalysed by (5-formylfuran-3-yl)methyl phosphate synthase: Memar_1569.
2) (5-Formylfuran-3-yl)methyl phosphate => [5-(Aminomethyl)furan-3-yl]methyl phosphate. Reaction R11038. No gene is listed for this step.
3) [5-(Aminomethyl)furan-3-yl]methyl phosphate => [5-(Aminomethyl)furan-3-yl]methyl diphosphate. [5-(Aminomethyl)furan-3-yl]methyl phosphate + ATP <=> [5-(Aminomethyl)furan-3-yl]methyl diphosphate + ADP (R11039, EC 2.7.4.31). Catalysed by 5-(aminomethyl)-3-furanmethanol phosphate kinase: Memar_2447.
4) New starting compound: L-Tyrosine => Tyramine. L-Tyrosine <=> Tyramine + CO2 (R00736, EC 4.1.1.25). Catalysed by tyrosine decarboxylase / aspartate 1-decarboxylase: Memar_1848.
5) Tyramine => gamma-Glutamyltyramine. ATP + Tyramine + L-Glutamate <=> ADP + Orthophosphate + gamma-Glutamyltyramine (R10902, EC 6.3.4.24). Catalysed by tyramine---L-glutamate ligase: Memar_1384.
6) [5-(Aminomethyl)furan-3-yl]methyl diphosphate + gamma-Glutamyltyramine => (4-{4-[2-(gamma-L-Glutamylamino)ethyl]phenoxymethyl}furan-2-yl)methanamine. [5-(Aminomethyl)furan-3-yl]methyl diphosphate + gamma-Glutamyltyramine <=> (4-{4-[2-(gamma-L-Glutamylamino)ethyl]phenoxymethyl}furan-2-yl)methanamine + Diphosphate (R11040, EC 2.5.1.131). Catalysed by (4-(4-[2-(gamma-L-glutamylamino)ethyl]phenoxymethyl)furan-2-yl)methanamine synthase: Memar_1383.

Reaction sequence 5:
1) D-Ribulose 5-phosphate + Formaldehyde <=> D-arabino-Hex-3-ulose 6-phosphate (R05338, EC 4.1.2.43). Catalysed by bifunctional enzyme Fae/Hps: Memar_1085; 3-hexulose-6-phosphate synthase / 6-phospho-3-hexuloisomerase: Memar_0744.
2) D-arabino-Hex-3-ulose 6-phosphate <=> D-Fructose 6-phosphate (R05339, EC 5.3.1.27). Catalysed by 6-phospho-3-hexuloisomerase: Memar_1507, Memar_0706; 3-hexulose-6-phosphate synthase / 6-phospho-3-hexuloisomerase: Memar_0744.
3) D-Fructose 6-phosphate => D-Fructose 1,6-bisphosphate. ATP + D-Fructose 6-phosphate <=> ADP + D-Fructose 1,6-bisphosphate (R00756, EC 2.7.1.11). Catalysed by 6-phosphofructokinase 1: Memar_0927; ATP-dependent phosphofructokinase / diphosphate-dependent phosphofructokinase: Memar_1368.
4) D-Fructose 1,6-bisphosphate <=> D-Glyceraldehyde 3-phosphate. D-Fructose 1,6-bisphosphate <=> Glycerone phosphate + D-Glyceraldehyde 3-phosphate (R01068, EC 4.1.2.13). Catalysed by fructose 1,6-bisphosphate aldolase/phosphatase: Memar_1563; fructose-bisphosphate aldolase / 6-deoxy-5-ketofructose 1-phosphate synthase: Memar_1367; fructose-bisphosphate aldolase / 2-amino-3,7-dideoxy-D-threo-hept-6-ulosonate synthase: Memar_1302, Memar_1303.

Further reactions:
  Glycine => L-Serine. 5,10-Methylenetetrahydrofolate + Glycine + H2O <=> Tetrahydrofolate + L-Serine (R00945, EC 2.1.2.1). Catalysed by glycine hydroxymethyltransferase: Memar_1833.
  2-Phospho-D-glycerate <=> Phosphoenolpyruvate. 2-Phospho-D-glycerate <=> Phosphoenolpyruvate + H2O (R00658, EC 4.2.1.11). Catalysed by enolase 1/2/3: Memar_1809, Memar_0763.
  Oxaloacetate => (S)-Malate. (S)-Malate + NAD+ <=> Oxaloacetate + NADH + H+ (R00342, EC 1.1.1.37). Catalysed by malate dehydrogenase: Memar_2444, Memar_0797.
  Acetate <=> Acetyl-CoA. ATP + Acetate + CoA <=> AMP + Diphosphate + Acetyl-CoA (R00235, EC 6.2.1.1). Catalysed by acetyl-CoA synthetase: Memar_1151, Memar_1253, Memar_1389, Memar_0039.
  (2R)-3-Sulfolactate => 3-Sulfopyruvate. (2R)-3-Sulfolactate + NAD+ <=> 3-Sulfopyruvate + NADH + H+ (R07136, EC 1.1.1.37). Catalysed by malate dehydrogenase: Memar_2444, Memar_0797.
  3-Sulfopyruvate => Sulfoacetaldehyde. 3-Sulfopyruvate <=> Sulfoacetaldehyde + CO2 (R05774, EC 4.1.1.79). Catalysed by sulfopyruvate decarboxylase: Memar_0112.
  D-Fructose 1,6-bisphosphate => D-Fructose 6-phosphate. D-Fructose 1,6-bisphosphate + H2O <=> D-Fructose 6-phosphate + Orthophosphate (R00762, EC 3.1.3.11). Catalysed by fructose 1,6-bisphosphate aldolase/phosphatase: Memar_1563.
  3-Phospho-D-glycerate => 3-Phosphonooxypyruvate. 3-Phospho-D-glycerate + NAD+ <=> 3-Phosphonooxypyruvate + NADH + H+ (R01513, EC 1.1.1.95). Catalysed by D-3-phosphoglycerate dehydrogenase / 2-oxoglutarate reductase: Memar_1850.
  L-Serine => 5,10-Methylenetetrahydromethanopterin. L-Serine + 5,6,7,8-Tetrahydromethanopterin <=> 5,10-Methylenetetrahydromethanopterin + Glycine + H2O (R09099, EC 2.1.2.1). Catalysed by glycine hydroxymethyltransferase: Memar_1833.
  2-Phospho-D-glycerate <=> 3-Phospho-D-glycerate (R01518, EC 5.4.2.11, 5.4.2.12). Catalysed by 2,3-bisphosphoglycerate-dependent phosphoglycerate mutase: Memar_1052; 2,3-bisphosphoglycerate-independent phosphoglycerate mutase: Memar_0702, Memar_0425.
  Phosphoenolpyruvate => Enolpyruvoyl-2-diphospho-5'-guanosine. Phosphoenolpyruvate + GTP <=> Enolpyruvoyl-2-diphospho-5'-guanosine + Diphosphate (R12646, EC 2.7.7.105). Catalysed by 2-phospho-L-lactate/phosphoenolpyruvate guanylyltransferase: Memar_1837.
  Enolpyruvoyl-2-diphospho-5'-guanosine + 7,8-Didemethyl-8-hydroxy-5-deazariboflavin => Dehydro coenzyme F420-0. Enolpyruvoyl-2-diphospho-5'-guanosine + 7,8-Didemethyl-8-hydroxy-5-deazariboflavin <=> GMP + Dehydro coenzyme F420-0 (R12648, EC 2.7.8.28). Catalysed by LPPG:FO 2-phospho-L-lactate transferase: Memar_2145, Memar_2144.
  Formate => CO2. Formate + Coenzyme F420 <=> CO2 + Reduced coenzyme F420 (R10797, EC 1.17.98.3). Catalysed by formate dehydrogenase (coenzyme F420) beta subunit: Memar_1044, Memar_1378, Memar_1380, Memar_1623; formate dehydrogenase (coenzyme F420) alpha subunit: Memar_1624, Memar_1379, Memar_1381, Memar_1045.
  Formylmethanofuran => Formate. Formylmethanofuran + H2O <=> Formate + Methanofuran (R08060, EC 1.2.7.12). Catalysed by formylmethanofuran dehydrogenase subunit A: Memar_0619, Memar_0371, Memar_1188; formylmethanofuran dehydrogenase subunit B: Memar_0620, Memar_1187, Memar_0372, Memar_1829; formylmethanofuran dehydrogenase subunit C: Memar_0618, Memar_0370, Memar_1189; formylmethanofuran dehydrogenase subunit D: Memar_0621, Memar_0373, Memar_1186; 4Fe-4S ferredoxin: Memar_0626; 4Fe-4S ferredoxin: Memar_0627; formylmethanofuran dehydrogenase subunit E: Memar_1046, Memar_2371.
  Links Coenzyme M + 5-Methyl-H4SPT and 2-(Methylthio)ethanesulfonate + Tetrahydrosarcinapterin. 5-Methyl-H4SPT + Coenzyme M + 2 Sodium cation(side 1) <=> Tetrahydrosarcinapterin + 2-(Methylthio)ethanesulfonate + 2 Sodium cation(side 2) (R12291, EC 7.2.1.4). Catalysed by tetrahydromethanopterin S-methyltransferase subunit A: Memar_0606, Memar_0608; tetrahydromethanopterin S-methyltransferase subunit B: Memar_0609; tetrahydromethanopterin S-methyltransferase subunit C: Memar_0610; tetrahydromethanopterin S-methyltransferase subunit D: Memar_0611; tetrahydromethanopterin S-methyltransferase subunit E: Memar_0612; tetrahydromethanopterin S-methyltransferase subunit F: Memar_0607; tetrahydromethanopterin S-methyltransferase subunit H: Memar_0605.
  Acetyl-CoA => Pyruvate. 2 Reduced ferredoxin + Acetyl-CoA + CO2 + 2 H+ <=> 2 Oxidized ferredoxin + Pyruvate + CoA (R01196, EC 1.2.7.1). Catalysed by pyruvate ferredoxin oxidoreductase alpha subunit: Memar_0709, Memar_2319; pyruvate ferredoxin oxidoreductase beta subunit: Memar_0710, Memar_2318; pyruvate ferredoxin oxidoreductase delta subunit: Memar_2321, Memar_0708; pyruvate ferredoxin oxidoreductase gamma subunit: Memar_0707, Memar_2320.
  Pyruvate => Phosphoenolpyruvate. ATP + Pyruvate + H2O <=> AMP + Phosphoenolpyruvate + Orthophosphate (R00199, EC 2.7.9.2). Catalysed by pyruvate, water dikinase: Memar_1849.
  Coenzyme F420 => Reduced coenzyme F420. Coenzyme F420 + Hydrogen <=> Reduced coenzyme F420 (R03025, EC 1.12.98.1). Catalysed by coenzyme F420 hydrogenase subunit alpha: Memar_2174; coenzyme F420 hydrogenase subunit beta: Memar_2177, Memar_0331, Memar_0955; coenzyme F420 hydrogenase subunit delta: Memar_2175; coenzyme F420 hydrogenase subunit gamma: Memar_2176.
  5,6,7,8-Tetrahydromethanopterin + Formaldehyde => 5,10-Methylenetetrahydromethanopterin. 5,6,7,8-Tetrahydromethanopterin + Formaldehyde <=> 5,10-Methylenetetrahydromethanopterin + H2O (R08058, EC 4.2.1.147). Catalysed by 5,6,7,8-tetrahydromethanopterin hydro-lyase: Memar_0975; bifunctional enzyme Fae/Hps: Memar_1085.

Other genes on the map:
  Memar_2065: ABC transporter-related protein [K00400]
  Memar_0615: Methyl-coenzyme M reductase operon protein C [K03421]
  Memar_0616: Methyl-coenzyme M reductase, protein D [K03422]
  Memar_0376: Methyl-coenzyme M reductase, protein D [K03422]

Compounds on the reference map, across all species:
CO2; Pyruvate; Acetyl-CoA; Acetate; Oxaloacetate; Glycine; Glyoxylate; Formate; L-Serine; Formaldehyde; Phosphoenolpyruvate; L-Tyrosine; D-Fructose 6-phosphate; Tetrahydrofolate; Glycerone phosphate; D-Glyceraldehyde 3-phosphate; Methanol; 5,10-Methylenetetrahydrofolate; (S)-Malate; Hydroxypyruvate; Glycerone; 3-Phospho-D-glycerate; D-Ribulose 5-phosphate; Methylamine; Acetyl phosphate; D-Xylulose 5-phosphate; CO; D-Glycerate; 2-Oxoadipate; D-Fructose 1,6-bisphosphate; Tyramine; Dimethylamine; Trimethylamine; Sulfoacetaldehyde; 2-Phospho-D-glycerate; Methanofuran; Coenzyme F420; Formylmethanofuran; O-Phospho-L-serine; S-Formylglutathione; N-Methyl-L-glutamate; Reduced coenzyme F420; Trimethylamine N-oxide; 5,6,7,8-Tetrahydromethanopterin; 5-Formyl-5,6,7,8-tetrahydromethanopterin; Methane; 3-Phosphonooxypyruvate; Coenzyme M; 2-(Methylthio)ethanesulfonate; 5,10-Methenyltetrahydromethanopterin; L-Malyl-CoA; 5,10-Methylenetetrahydromethanopterin; 5-Methyl-5,6,7,8-tetrahydromethanopterin; Coenzyme B; 5-Amino-6-(1-D-ribitylamino)uracil; Coenzyme M 7-mercaptoheptanoylthreonine-phosphate heterodisulfide; 3-Sulfopyruvate; D-arabino-Hex-3-ulose 6-phosphate; (2R)-O-Phospho-3-sulfolactate; (2R)-3-Sulfolactate; S-(Hydroxymethyl)glutathione; (R)-(Homo)2-citrate; 2-Oxopimelate; 2-Oxosuberate; 7-Oxoheptanoic acid; 7-Mercaptoheptanoic acid; 7-Mercaptoheptanoylthreonine; (-)-threo-Iso(homo)2-citrate; (R)-(Homo)3-citrate; (-)-threo-Iso(homo)3-citrate; 5-Methyl-H4SPT; Tetrahydrosarcinapterin; Coenzyme F420-3; Coenzyme F420-1; Coenzyme F420-0; 7,8-Didemethyl-8-hydroxy-5-deazariboflavin; (2S)-Lactyl-2-diphospho-5'-guanosine; (2S)-2-Phospholactate; cis-(Homo)2-aconitate; cis-(Homo)3-aconitate; gamma-Glutamyltyramine; (5-Formylfuran-3-yl)methyl phosphate; [5-(Aminomethyl)furan-3-yl]methyl phosphate; [5-(Aminomethyl)furan-3-yl]methyl diphosphate; (4-{4-[2-(gamma-L-Glutamylamino)ethyl]phenoxymethyl}furan-2-yl)methanamine; 5-Amino-5-(4-hydroxybenzyl)-6-(D-ribitylimino)-5,6-dihydrouracil; Dehydro coenzyme F420-0; Enolpyruvoyl-2-diphospho-5'-guanosine

This pathway is Methane metabolism - Methanoculleus marisnigri.
KEGG pathway mem00680
Class: Metabolism > Energy metabolism

Methane is metabolized principally by methanotrophs and methanogens in the global carbon cycle. Methanotrophs consume methane as the only source of carbon, while methanogens produce methane as a metabolic byproduct. Methylotrophs, which are microorganisms that can obtain energy for growth by oxidizing one-carbon compounds, such as methanol and methane, are situated between methanotrophs and methanogens. Methanogens can obtain energy for growth by converting a limited number of substrates to methane under anaerobic conditions. Three types of methanogenic pathways are known: CO2 to methane, methanol to methane, and acetate to methane. Methanogens use 2-mercaptoethanesulfonate (CoM; coenzyme M) as the terminal methyl carrier in methanogenesis and have four enzymes for CoM biosynthesis. Coenzyme B-Coenzyme M heterodisulfide reductase (Hdr), requiring for the final reaction steps of methanogenic pathway, is divided into two types: cytoplasmic HdrABC in most methanogens and membrane-bound HdrED in Methanosarcina species. In methanotrophs and methyltrophs methane is oxidized to form formaldehyde, which is at the diverging point for further oxidation to CO2 for energy source and assimilation for biosynthesis. There are three pathways that convert formaldehyde to C2 or C3 compounds: serine pathway, ribulose monophosphate pathway, and xylulose monophosphate pathway. The first two pathways are found in prokaryotes and the third is found in yeast. As a special case of methylotrophs, various amines can be used as carbon sources in trimethylamine metabolism.

Modules complete in this genome:
  F420 biosynthesis, archaea (M00378)
  2-Oxocarboxylic acid chain extension, 2-oxoglutarate => 2-oxoadipate => 2-oxopimelate => 2-oxosuberate (M00608)
  Methanogenesis, CO2 => methane (M00567)

Related pathways:
  Glycolysis / Gluconeogenesis; Pentose phosphate pathway; Glycine, serine and threonine metabolism; Lysine biosynthesis; Glyoxylate and dicarboxylate metabolism; Other carbon fixation pathways; Riboflavin metabolism; Folate biosynthesis; Nitrogen metabolism; Sulfur metabolism
